Caprolactam degradation - Moraxella nasibovis
KEGG pathway mnj00930
Organism: Moraxella nasibovis (Prokaryotes > Bacteria > other Gammaproteobacteria > Moraxella)
Projected from a reference pathway through KEGG orthologs, so not all of it need apply to this organism.
Class: Metabolism > Xenobiotics biodegradation and metabolism

[Reactions]
5-Carboxy-2-pentenoyl-CoA => (3S)-3-Hydroxyadipyl-CoA. 5-Carboxy-2-pentenoyl-CoA + H2O <=> (3S)-3-Hydroxyadipyl-CoA (R06942, EC 4.2.1.17). Catalysed by 3-hydroxyacyl-CoA dehydrogenase / enoyl-CoA hydratase / 3-hydroxybutyryl-CoA epimerase / enoyl-CoA isomerase: fadB (LU290_00445).
(3S)-3-Hydroxyadipyl-CoA => 3-Oxoadipyl-CoA. (3S)-3-Hydroxyadipyl-CoA + NAD+ <=> 3-Oxoadipyl-CoA + NADH + H+ (R06941, EC 1.1.1.35). Catalysed by 3-hydroxyacyl-CoA dehydrogenase / enoyl-CoA hydratase / 3-hydroxybutyryl-CoA epimerase / enoyl-CoA isomerase: fadB.
